Organism: Paralcaligenes ureilyticus. Proteins placed by automatic annotation (unreviewed entries).

Sub-pathway: acetoacetate from (S)-3-hydroxy-3-methylglutaryl-CoA
Step 1 of 1: hydroxymethylglutaryl-CoA lyase (EC 4.1.3.4). Genes: EDC26_106102 (A0A4V6NZL7)
  (3S)-3-hydroxy-3-methylglutaryl-CoA = acetoacetate + acetyl-CoA [RHEA:24404]

Pathway: (S)-3-hydroxy-3-methylglutaryl-CoA degradation (metabolic intermediate metabolism) in Paralcaligenes ureilyticus.
